Cell cycle organisation > mitosis and meiosis > meiotic recombination > meiotic initiation
Chara braunii, MapMan bin assignment (PLAZA 5.0)

Identifier: 13.3.5.1
Parent bin: Cell cycle organisation > mitosis and meiosis > meiotic recombination
Child terms with annotated genes: Cell cycle organisation > mitosis and meiosis > meiotic recombination > meiotic initiation > regulatory protein (DYAD/SWI1) (1); Cell cycle organisation > mitosis and meiosis > meiotic recombination > meiotic initiation > transcription factor (MMD1/DUET) (2); Cell cycle organisation > mitosis and meiosis > meiotic recombination > meiotic initiation > homolog pairing factor (ASY1) (1)

Cell cycle organisation > mitosis and meiosis > meiotic recombination > meiotic initiation > regulatory protein (DYAD/SWI1) (1):
CBR_g32476

Cell cycle organisation > mitosis and meiosis > meiotic recombination > meiotic initiation > transcription factor (MMD1/DUET) (2):
CBR_g48708, CBR_g139

Cell cycle organisation > mitosis and meiosis > meiotic recombination > meiotic initiation > homolog pairing factor (ASY1) (1):
CBR_g17956
